# Lipid metabolism > lipid degradation > phospholipase activities > phospholipase A1 activities

Organism: Gossypium hirsutum
Source: MapMan bin assignment (PLAZA 5.0)

Lipid metabolism > lipid degradation > phospholipase activities > phospholipase A1 activities > phospholipase A1 (PC-PLA1) (44):
Gohir.A02G013400 Gohir.A03G005700 Gohir.A05G145800 Gohir.A05G156050 Gohir.A05G156100 Gohir.A08G015800 Gohir.A08G048900 Gohir.A08G058300 Gohir.A08G166300 Gohir.A09G113300 Gohir.A09G210700 Gohir.A10G031000 Gohir.A10G031100 Gohir.A10G044300 Gohir.A10G044400 Gohir.A10G135600 Gohir.A10G154300 Gohir.A11G027800 Gohir.A11G127500 Gohir.A12G097100 Gohir.A12G097200 Gohir.A12G213900 Gohir.D02G014200 Gohir.D03G166800 Gohir.D05G148200
Gohir.D05G158800 Gohir.D05G158900 Gohir.D08G026050 Gohir.D08G058900 Gohir.D08G067500 Gohir.D08G185200 Gohir.D09G110000 Gohir.D09G204100 Gohir.D10G031800 Gohir.D10G031900 Gohir.D10G045500 Gohir.D10G045600 Gohir.D10G111700 Gohir.D10G131000 Gohir.D11G027000 Gohir.D11G132900 Gohir.D12G100000 Gohir.D12G100100 Gohir.D12G216500

Lipid metabolism > lipid degradation > phospholipase activities > phospholipase A1 activities > phospholipase A1 (PA-PLA1) (5):
- Gohir.A02G087700
- Gohir.A05G253700
- Gohir.D05G255640
- Gohir.D02G102700
- Gohir.D05G255660

Lipid metabolism > lipid degradation > phospholipase activities > phospholipase A1 activities > phosphatidylglycerol lipase (PLIP1) (10):
- Gohir.D11G101100
- Gohir.D11G115500
- Gohir.A10G186000
- Gohir.D08G139600
- Gohir.D10G193150
- Gohir.A12G111600
- Gohir.A11G110400
- Gohir.A11G096400
- Gohir.A08G118900
- Gohir.D12G114900

Identifier: 5.7.2.1
Parent bin: Lipid metabolism > lipid degradation > phospholipase activities
Child terms with annotated genes: Lipid metabolism > lipid degradation > phospholipase activities > phospholipase A1 activities > phospholipase A1 (PC-PLA1) (44); Lipid metabolism > lipid degradation > phospholipase activities > phospholipase A1 activities > phospholipase A1 (PA-PLA1) (5); Lipid metabolism > lipid degradation > phospholipase activities > phospholipase A1 activities > phosphatidylglycerol lipase (PLIP1) (10)
